Organism: Magnetococcus marinus MC-1, genome GCF_000014865.1 (Alphaproteobacteria); 6 of 9 orthologous groups of one pathway present.

- FolE2, GTP cyclohydrolase II (COG1469; EC 3.5.4.16): MMC1_RS09005 (WP_011713421.1, 269 aa)
- NIF3, GTP cyclohydrolase II (COG0327; EC 3.5.4.16): MMC1_RS00115 (WP_011711726.1, 252 aa)
- FolB, Dihydroneopterin aldolase (COG1539; EC 4.1.2.25): MMC1_RS01725 (WP_011712025.1, 126 aa)
- FolK, 7,8-dihydro-6-hydroxymethylpterin-pyrophosphokinase (COG0801; EC 2.7.6.3): MMC1_RS00210 (WP_085987153.1, 178 aa), MMC1_RS01730 (WP_160162644.1, 184 aa)
- FolP, Dihydropteroate synthase (COG0294; EC 2.5.1.15): MMC1_RS02280 (WP_011712134.1, 385 aa)
- FolC, Folylpolyglutamate synthase/Dihydrofolate synthase (COG0285; EC 6.3.2.12;EC 6.3.2.17): MMC1_RS11940 (WP_011713950.1, 426 aa)
Not found in this genome: FolE (COG0302), PhoA (COG1785), FolA (COG0262)

Pathway or system: Folate biosynthesis.
